3-deoxy-D-manno-octulosonate biosynthesis in Algoriphagus yeomjeoni

Class: Carbohydrate biosynthesis. Proteins placed by automatic annotation (unreviewed entries).

Sub-pathway: 3-deoxy-D-manno-octulosonate from D-ribulose 5-phosphate
Step 2 of 3: 3-deoxy-8-phosphooctulonate synthase (EC 2.5.1.55). Genes: kdsA (LV83_02672, A0A327PBF3)
  D-arabinose 5-phosphate + phosphoenolpyruvate + H2O = 3-deoxy-alpha-D-manno-2-octulosonate-8-phosphate + phosphate [RHEA:14053]
